L-methionine biosynthesis via de novo pathway in Cotesia congregata

Class: Amino-acid biosynthesis. Proteins placed by automatic annotation (unreviewed entries).

Other members. Genes: HICCMSTLAB_LOCUS2353 (A0A8J2EIC5), HICCMSTLAB_LOCUS2351 (A0A8J2ELE1)
